Polypeptide chain elongation in Marixanthomonas ophiurae

Class: Protein biosynthesis. Proteins placed by automatic annotation (unreviewed entries).

Other members. Genes: efp (DZ858_13815, A0A3E1Q827)
